ABC transporters - Moraxella nonliquefaciens
KEGG pathway mnn02010
Organism: Moraxella nonliquefaciens (Prokaryotes > Bacteria > other Gammaproteobacteria > Moraxella)
Projected from a reference pathway through KEGG orthologs, so not all of it need apply to this organism.
Only part of this genome's gene assignments is listed here.
Class: Environmental Information Processing > Membrane transport

[Interactions and regulation (reference wiring, genes placed by orthology)]
Capsular polysaccharide is linked to I6G26_01820 [kpsT] (relation type not given).
Fe3+ is linked to the complex of I6G26_09725 [afuC] + I6G26_09730 [afuB] (relation type not given).
Molybdate is linked to the complex of I6G26_06870 [modC] + modB + modA (relation type not given).
Lipoprotein is linked to lolD (relation type not given).
Lipopolysaccharide is linked to the complex of lptB + lptG + I6G26_02940 [lptF] (relation type not given).
Heme is linked to the complex of ccmA + ccsA (relation type not given).
L-Lysine/L-Arginine/L-Ornithine is linked to I6G26_09690 [putative lysine/arginine/ornithine/histidine/octopine transport system ATP-binding protein] (relation type not given).
D-Methionine is linked to metN (relation type not given).
Oligopeptide is linked to the complex of oppC + oppB + I6G26_07165 [oppA] (relation type not given).
Zinc cation is linked to I6G26_02805 [znuC] (relation type not given).

[Genes]
I6G26_09725: ABC transporter ATP-binding protein [K02010; EC 7.2.2.7]
I6G26_09730: iron ABC transporter permease [K02011]
I6G26_06870: ATP-binding cassette domain-containing protein [K02017; EC 7.3.2.5]
modB (I6G26_06875): molybdate transport system permease protein [K02018]
modA (I6G26_06880): molybdate transport system substrate-binding protein [K02020]
metN (I6G26_00680): D-methionine transport system ATP-binding protein [K02071]
ccmA (I6G26_03085): heme ABC exporter ATP-binding protein CcmA [K02193; EC 7.6.2.5]
ccsA (I6G26_09685): heme exporter protein C [K02195]
ccmD (I6G26_09680): heme exporter protein D [K02196]
I6G26_09375: MacB family efflux pump subunit [K05685; EC 7.6.2.-]
lptB (I6G26_07490): LPS export ABC transporter ATP-binding protein [K06861; EC 7.5.2.5]
I6G26_02940: LPS export ABC transporter permease LptF [K07091]
I6G26_01820: ABC transporter ATP-binding protein [K09689; EC 7.6.2.12]
lolD (I6G26_08230): lipoprotein-releasing system ATP-binding protein [K09810; EC 7.6.2.-]
I6G26_02805: metal ABC transporter ATP-binding protein [K09817; EC 7.2.2.20]
msbA (I6G26_04570): lipid A export permease/ATP-binding protein MsbA [K11085; EC 7.5.2.6]
lptG (I6G26_02945): lipopolysaccharide export system permease protein [K11720]
I6G26_03155: ATP-binding cassette domain-containing protein [K12541]
I6G26_07165: peptide ABC transporter substrate-binding protein [K15580]
oppB (I6G26_07160): oligopeptide transport system permease protein [K15581]
oppC (I6G26_07155): oligopeptide transport system permease protein [K15582]
cydD (I6G26_08685): ATP-binding cassette, subfamily C, bacterial CydD [K16013]
I6G26_07745: ABC transporter ATP-binding protein [K18893]
I6G26_09690: ATP-binding cassette domain-containing protein [K23058; EC 7.4.2.1]
